TRNA-queuosine biosynthesis in Acidiluteibacter ferrifornacis

Class: tRNA modification. Proteins placed by automatic annotation (unreviewed entries).

Member: tRNA-guanosine(34) preQ1 transglycosylase (EC 2.4.2.29). Genes: tgt (GQN54_10365, A0A6N9NKX8)
  7-aminomethyl-7-carbaguanine + guanosine(34) in tRNA = 7-aminomethyl-7-carbaguanosine(34) in tRNA + guanine [RHEA:24104]
Member: S-adenosylmethionine:tRNA ribosyltransferase-isomerase (EC 2.4.99.17). Genes: queA (GQN54_00700, A0A6N9NFP7)
  7-aminomethyl-7-carbaguanosine(34) in tRNA + S-adenosyl-L-methionine = epoxyqueuosine(34) in tRNA + adenine + L-methionine + 2 H(+) [RHEA:32155]
Member: epoxyqueuosine reductase (EC 1.17.99.6). Genes: queG (GQN54_00825, A0A6N9NFP5)
  epoxyqueuosine(34) in tRNA + AH2 = queuosine(34) in tRNA + A + H2O [RHEA:32159]
